Arginine biosynthesis in Desulfonema limicola 5ac10

Genome GCF_017377355.1 (Thermodesulfobacteriota); 10 of 12 orthologous groups present.

- ArgA, N-acetylglutamate synthase (COG1246; EC 2.3.1.1): dnl_RS10775 (WP_207691727.1, 153 aa), dnl_RS23740 (WP_207688682.1, 149 aa)
- ArgJ, Glutamate N-acetyltransferase (ornithine transacetylase) (COG1364; EC 2.3.1.1;EC 2.3.1.35): dnl_RS21790 (WP_207688329.1, 394 aa)
- ArgB, N-acetylglutamate kinase (COG0548; EC 2.7.2.8): dnl_RS11890 (WP_207691945.1, 291 aa)
- ArgC, N-acetyl-gamma-glutamylphosphate reductase (COG0002; EC 1.2.1.38): dnl_RS20790 (WP_207688145.1, 345 aa)
- ArgD, Acetylornithine aminotransferase (COG4992; EC 2.6.1.11;EC 2.6.1.17): dnl_RS05155 (WP_207690687.1, 428 aa), dnl_RS11885 (WP_207691944.1, 392 aa), dnl_RS13295 (WP_207692206.1, 399 aa)
- CarA, Carbamoylphosphate synthase small subunit (COG0505; EC 6.3.5.5): dnl_RS26850 (WP_207689300.1, 376 aa)
- CarB, Carbamoylphosphate synthase large subunit (COG0458; EC 6.3.5.5): dnl_RS11335 (WP_207691838.1, 1066 aa), dnl_RS26830 (WP_207689296.1, 1083 aa)
- ArgF, Ornithine carbamoyltransferase (COG0078; EC 2.1.3.3): dnl_RS11880 (WP_207691943.1, 303 aa)
- ArgG, Argininosuccinate synthase (COG0137; EC 6.3.4.5): dnl_RS21120 (WP_207688203.1, 400 aa)
- ArgH, Argininosuccinate lyase (COG0165; EC 4.3.2.1): dnl_RS21115 (WP_207688202.1, 459 aa)
Not found in this genome: ArgD (COG0160), ArgE (COG0624)
